GMP biosynthesis in Actinorugispora endophytica

Class: Purine metabolism. Proteins placed by automatic annotation (unreviewed entries).

Sub-pathway: GMP from XMP (L-Gln route)
Step 1 of 1: GMP synthase (glutamine-hydrolyzing) (EC 6.3.5.2). Genes: guaA (EV190_1118, A0A4R6V5E5)
  XMP + L-glutamine + ATP + H2O = GMP + L-glutamate + AMP + diphosphate + 2 H(+) [RHEA:11680]
